Organism: Arabidopsis thaliana

Receptors in cell-cell communication lists:
ANX1 (Receptor-like protein kinase ANXUR1): listed by PlantPhoneDB; from orthologs
ANX2 (Receptor-like protein kinase ANXUR2): listed by PlantPhoneDB; from orthologs
AT2G21480: listed by PlantPhoneDB; from orthologs
AT2G23200: listed by PlantPhoneDB; from orthologs
AT2G39360: listed by PlantPhoneDB; from orthologs
AT4G39110: listed by PlantPhoneDB; from orthologs
AT5G24010: listed by PlantPhoneDB; from orthologs
AT5G38990: listed by PlantPhoneDB; from orthologs
AT5G39000: listed by PlantPhoneDB; from orthologs
AT5G39020: listed by PlantPhoneDB; from orthologs
AT5G39030: listed by PlantPhoneDB; from orthologs
AT5G61350: listed by PlantPhoneDB; from orthologs
FER (Receptor-like protein kinase FERONIA): listed by PlantPhoneDB; from orthologs
HERK1 (Receptor-like protein kinase HERK 1): listed by PlantPhoneDB; from orthologs
HERK2: listed by PlantPhoneDB; from orthologs
THE1 (Receptor-like protein kinase THESEUS 1): listed by PlantPhoneDB; from orthologs

Ligand: ATMPK13